Glutathione metabolism - Naumovozyma castellii
KEGG pathway ncs00480
Organism: Naumovozyma castellii (Eukaryotes > Fungi > Ascomycetes > Saccharomycetes)
Projected from a reference pathway through KEGG orthologs, so not all of it need apply to this organism.
Class: Metabolism > Metabolism of other amino acids

Glutathione biosynthesis, glutamate => glutathione (module M00118, partly present)
1) L-Glutamate => gamma-L-Glutamyl-L-cysteine. ATP + L-Glutamate + L-Cysteine <=> ADP + Orthophosphate + gamma-L-Glutamyl-L-cysteine (R00894, EC 6.3.2.2). Catalysed by glutamate---cysteine ligase catalytic subunit: NCAS0B07730 (NCAS_0B07730).
2) gamma-L-Glutamyl-L-cysteine => Glutathione. ATP + gamma-L-Glutamyl-L-cysteine + Glycine <=> ADP + Orthophosphate + Glutathione (R00497, EC 6.3.2.3). Catalysed by glutathione synthase: NCAS0I00440 (NCAS_0I00440).

Further reactions
* NADPH + Glutathione disulfide => NADP+ + Glutathione. 2 Glutathione + NADP+ <=> Glutathione disulfide + NADPH + H+ (R00115, EC 1.8.1.7). Catalysed by glutathione reductase (NADPH): NCAS0C01960 (NCAS_0C01960).
* Glutathione => Cys-Gly + L-Glutamate. Glutathione + H2O <=> Cys-Gly + L-Glutamate (R00494, EC 3.4.19.13). Catalysed by gamma-glutamyltranspeptidase / glutathione hydrolase: NCAS0D03100 (NCAS_0D03100).
* Cys-Gly => Glycine + L-Cysteine. Cys-Gly + H2O <=> L-Cysteine + Glycine (R00899, EC 3.4.13.-). Catalysed by Cys-Gly metallodipeptidase DUG1: NCAS0F03920 (NCAS_0F03920).
* Glutathione + L-Amino acid => (5-L-Glutamyl)-L-amino acid + Cys-Gly. Glutathione + L-Amino acid <=> Cys-Gly + (5-L-Glutamyl)-L-amino acid (R01262, EC 2.3.2.2). Catalysed by gamma-glutamyltranspeptidase / glutathione hydrolase: NCAS0D03100.
* RX + Glutathione => R-S-Glutathione. RX + Glutathione <=> Halide + R-S-Glutathione (R03522, EC 2.5.1.18). Catalysed by glutathione S-transferase: NCAS0C03000 (NCAS_0C03000), NCAS0G01350 (NCAS_0G01350); glutathione dehydrogenase/transferase: NCAS0A03430 (NCAS_0A03430), NCAS0J00110 (NCAS_0J00110).
* R-S-Glutathione => R-S-Cysteinylglycine + L-Glutamate. R-S-Glutathione + H2O <=> R-S-Cysteinylglycine + L-Glutamate (R03916, EC 2.3.2.2). Catalysed by gamma-glutamyltranspeptidase / glutathione hydrolase: NCAS0D03100.
* R-S-Cysteinylglycine => S-Substituted L-cysteine + Glycine. R-S-Cysteinylglycine + H2O <=> S-Substituted L-cysteine + Glycine (R04951, EC 3.4.13.-). Catalysed by Cys-Gly metallodipeptidase DUG1: NCAS0F03920.
* Glutathione <=> Cys-Gly + 5-Oxoproline (R11861, EC 4.3.2.7). Catalysed by glutathione-specific gamma-glutamylcyclotransferase: NCAS0A03710 (NCAS_0A03710).
* Glutathione => Glutathione disulfide. 2 Glutathione + ROOH <=> Glutathione disulfide + H2O + ROH (R12578, EC 1.11.1.27). Catalysed by glutaredoxin/glutathione-dependent peroxiredoxin: NCAS0E02630 (NCAS_0E02630).
* Spermidine => Spermine. S-Adenosylmethioninamine + Spermidine <=> 5'-Methylthioadenosine + Spermine (R02869, EC 2.5.1.22). Catalysed by spermine synthase: NCAS0C03110 (NCAS_0C03110).
* Tryparedoxin => Tryparedoxin disulfide. 2'-Deoxyribonucleoside diphosphate + Tryparedoxin disulfide + H2O <=> Ribonucleoside diphosphate + Tryparedoxin (R08363, EC 1.17.4.1). Catalysed by ribonucleoside-diphosphate reductase subunit M1: NCAS0A13590 (NCAS_0A13590), NCAS0E03350 (NCAS_0E03350); ribonucleoside-diphosphate reductase subunit M2: NCAS0A06890 (NCAS_0A06890), NCAS0D02000 (NCAS_0D02000).
* Trypanothione => Trypanothione disulfide. 2'-Deoxyribonucleoside diphosphate + Trypanothione disulfide + H2O <=> Ribonucleoside diphosphate + Trypanothione (R08364, EC 1.17.4.1). Catalysed by ribonucleoside-diphosphate reductase subunit M1: NCAS0A13590, NCAS0E03350; ribonucleoside-diphosphate reductase subunit M2: NCAS0A06890, NCAS0D02000.
* NADP+ => NADPH. Isocitrate + NADP+ <=> 2-Oxoglutarate + CO2 + NADPH + H+ (R00267, EC 1.1.1.42). Catalysed by isocitrate dehydrogenase: NCAS0A02510 (NCAS_0A02510), NCAS0A08720 (NCAS_0A08720), NCAS0G03620 (NCAS_0G03620).
* NADP+ => NADPH. 6-Phospho-D-gluconate + NADP+ <=> D-Ribulose 5-phosphate + CO2 + NADPH + H+ (R01528, EC 1.1.1.44). Catalysed by 6-phosphogluconate dehydrogenase: NCAS0F02030 (NCAS_0F02030).
* NADP+ => NADPH. beta-D-Glucose 6-phosphate + NADP+ <=> D-Glucono-1,5-lactone 6-phosphate + NADPH + H+ (R02736, EC 1.1.1.363, 1.1.1.49). Catalysed by glucose-6-phosphate 1-dehydrogenase: NCAS0A00860 (NCAS_0A00860), NCAS0F00130 (NCAS_0F00130), NCAS0H03590 (NCAS_0H03590).
* L-Ornithine => Putrescine. L-Ornithine <=> Putrescine + CO2 (R00670, EC 4.1.1.17). Catalysed by ornithine decarboxylase: NCAS0A02640 (NCAS_0A02640).
* Putrescine => Spermidine. S-Adenosylmethioninamine + Putrescine <=> 5'-Methylthioadenosine + Spermidine (R01920, EC 2.5.1.16). Catalysed by spermidine synthase: NCAS0I01080 (NCAS_0I01080).
* Cadaverine => Aminopropylcadaverine. S-Adenosylmethioninamine + Cadaverine <=> 5'-Methylthioadenosine + Aminopropylcadaverine (R08359, EC 2.5.1.16). Catalysed by spermidine synthase: NCAS0I01080.
